Pathway: C5-Branched dibasic acid metabolism - Rhizobium indicum
KEGG pathway rii00660
Organism: Rhizobium indicum (Prokaryotes > Bacteria > Alphaproteobacteria > Rhizobium)
The steps and any description are KEGG's general ones. This genome's genes are matched to them by orthology.
Class: Metabolism > Carbohydrate metabolism

Isoleucine biosynthesis, pyruvate => 2-oxobutanoate (module M00535, partly present):
1. Pyruvate => (R)-2-Methylmalate. Reaction R07399. No gene is listed for this step.
2. (R)-2-Methylmalate <=> 2-Methylmaleate. (R)-2-Methylmalate <=> 2-Methylmaleate + H2O (R03896, EC 4.2.1.35). Catalysed by 3-isopropylmalate/(R)-2-methylmalate dehydratase large subunit: leuC (FFM53_014235); 3-isopropylmalate/(R)-2-methylmalate dehydratase small subunit: leuD (FFM53_013510).
3. 2-Methylmaleate <=> D-erythro-3-Methylmalate. 2-Methylmaleate + H2O <=> D-erythro-3-Methylmalate (R03898, EC 4.2.1.35). Catalysed by 3-isopropylmalate/(R)-2-methylmalate dehydratase large subunit: leuC; 3-isopropylmalate/(R)-2-methylmalate dehydratase small subunit: leuD.
4. D-erythro-3-Methylmalate <=> 2-Oxobutanoate. 2-Oxobutanoate + CO2 + NADH + H+ <=> D-erythro-3-Methylmalate + NAD+ (R00994, EC 1.1.1.85). Catalysed by 3-isopropylmalate dehydrogenase: leuB (FFM53_013500).

Further reactions:
- Pyruvate => Parapyruvate. Parapyruvate <=> 2 Pyruvate (R00008, EC 4.1.3.17). Catalysed by 4-hydroxy-4-methyl-2-oxoglutarate aldolase: FFM53_023760, FFM53_036090.
- Pyruvate => (S)-2-Acetolactate. (S)-2-Acetolactate + CO2 <=> 2 Pyruvate (R00226, EC 2.2.1.6). Catalysed by acetolactate synthase I/II/III large subunit: ilvB (FFM53_001385), FFM53_020710, FFM53_021660, FFM53_025340, FFM53_027105, FFM53_027765, FFM53_032785; acetolactate synthase I/III small subunit: ilvN (FFM53_021665).
- Itaconate <=> Itaconyl-CoA. ATP + Itaconate + CoA <=> ADP + Orthophosphate + Itaconyl-CoA (R02404, EC 6.2.1.5). Catalysed by succinyl-CoA synthetase alpha subunit: sucD (FFM53_014830); succinyl-CoA synthetase beta subunit: sucC (FFM53_014825).
